Benzoate degradation in Corynebacterium neomassiliense
Subsystem of 2079482.3 (emmamglass/ProbioticsAndWomensHealth), a genome-scale metabolic model of Corynebacterium neomassiliense. It holds 9 reactions and 12 genes.
The model file names no subsystems; reactions are grouped by the subsystem or pathway that their identifiers have in BiGG, VMH, KEGG or MetaCyc, so a group may be only a fragment of its pathway.
Identifiers like thc:TCCBUS3UF1_12920 are KEGG genes, often of other species, which seem to stand in for this genome's matching genes.

1. 2-Hydroxy-4-oxobutane-1,2,4-tricarboxylate 2,3-hydro-lyase (rxn03089_c), EC 4.2.1.83
   4-Carboxy-4-hydroxy-2-oxoadipate <-> 4-Oxalomesaconate + H2O  (cytosol)
   Genes: thc:TCCBUS3UF1_12920 or pdx:Psed_3700

2. pimeloyl-CoA:NAD+ oxidoreductase (rxn03622_c), EC 1.3.1.62
   Pimeloyl-CoA + NAD <-> 6-Carboxyhex-2-enoyl-CoA + NADH + H+  (cytosol)
   Genes: rme:Rmet_5530

3. Protocatechuate:oxygen 3,4-oxidoreductase (decyclizing) (rxn01192_c), EC 1.13.11.3
   Protocatechuate + O2 -> 3-Carboxy-cis,cis-muconate + 2 H+  (cytosol)
   Genes: rag:B739_1836

4. 4-Hydroxy-4-Methyl-2-Oxoglutarate Pyruvate-Lyase (Pyruvate-Forming) (rxn00004_c), EC 4.1.3.17
   Parapyruvate <-> 2 Pyruvate  (cytosol)
   Genes: pasa:BAOM_4528

5. 4-Carboxy-4-Hydroxy-2-Oxoadipate Oxaloacetate-Lyase (Pyruvate-Forming) (rxn00255_c), EC 4.1.3.17
   4-Carboxy-4-hydroxy-2-oxoadipate <-> Pyruvate + Oxaloacetate  (cytosol)
   Genes: pasa:BAOM_4528

6. 3-hydroxypimeloyl-CoA:NAD+ oxidoreductase (rxn03617_c), EC 1.1.1.259
   3-Hydroxypimelyl-CoA + NAD <-> 3-Ketopimelyl-CoA + NADH + H+  (cytosol)
   Genes: cva:CVAR_0287 or cbw:RR42_s3042

7. (S)-3-Hydroxybutanoyl-CoA:NADP+ oxidoreductase (rxn34632_c), EC 1.1.1.157
   NADPH + H+ + Acetoacetyl-CoA <-> NADP + (S)-3-Hydroxybutyryl-CoA  (cytosol)
   Genes: cva:CVAR_1045

8. 4-oxalocrotonate tautomerase (rxn02788_c), EC 5.3.2.-, 5.3.2.6
   2-Hydroxymuconate <-> 4-Oxalocrotonate  (cytosol)
   Genes: cter:A606_11170

9. 4-Carboxymethylbut-3-en-4-olide enol-lactonohydrolase (rxn02144_c), EC 3.1.1.24
   3-oxoadipate-enol-lactone + H2O <-> 3-Oxoadipate + H+  (cytosol)
   Genes: cgy:CGLY_02250 or cter:A606_03505 or rub:GBA63_02220